L-histidine degradation into L-glutamate in Actinacidiphila oryziradicis

Class: Amino-acid degradation. Proteins placed by automatic annotation (unreviewed entries).

Sub-pathway: N-formimidoyl-L-glutamate from L-histidine
Step 1 of 3: histidine ammonia-lyase (EC 4.3.1.3). Genes: hutH (FCI23_42770, A0A4U0RW75)
  L-histidine = trans-urocanate + NH4(+) [RHEA:21232]
Step 2 of 3: urocanate hydratase (EC 4.2.1.49). Genes: hutU (FCI23_19195, A0A4U0SJU0)
  4-imidazolone-5-propanoate = trans-urocanate + H2O [RHEA:13101]
Step 3 of 3: imidazolonepropionase (EC 3.5.2.7). Genes: hutI (FCI23_19210, A0A4U0T847)
  4-imidazolone-5-propanoate + H2O = N-formimidoyl-L-glutamate [RHEA:23660]
